RPL38: predicted functional interactions
Reactome functional interaction network. Organism: Homo sapiens.

- RPL38 has a predicted functional interaction (classifier score) with ABCE1 (0.90), DRG1 (0.89), EEF1G (0.94), EIF3B (0.89), EIF5 (0.89), EIF5A (0.94), EIF6 (0.89), HABP4 (0.96), MRPL34 (0.89), PA2G4 (0.94), PELO (0.89), RACK1 (0.99), RPL10L (0.99), RPL26L1 (1.00), RPL36AL (1.00), RPL39L (0.96), RPL3L (0.96), RPLP0P6 (0.93), RPS26P11 (0.93), RPS27L (0.93), RPS4Y2 (0.95), RSL24D1 (0.88), SERBP1 (0.96), TMCO1 (0.89).